Thiamine metabolism - Prauserella marina
KEGG pathway pmad00730
Organism: Prauserella marina (Prokaryotes > Bacteria > Actinomycetota > Prauserella)
Derived from the reference map by orthology, which does not show that the pathway is active here.
Class: Metabolism > Metabolism of cofactors and vitamins

## Thiamine biosynthesis, prokaryotes, AIR (+ DXP/glycine) => TMP/TPP (module M00895, partly present)
(1) Sulfur-carrier protein => Adenylyl-[sulfur-carrier protein]. Reaction R07459. No gene is listed for this step.
(2) Adenylyl-[sulfur-carrier protein] => Thiocarboxy-[sulfur-carrier protein]. [Enzyme]-S-sulfanylcysteine + Adenylyl-[sulfur-carrier protein] + Reduced acceptor <=> AMP + Thiocarboxy-[sulfur-carrier protein] + [Enzyme]-cysteine + Acceptor (R07461, EC 2.8.1.4). Catalysed by tRNA uracil 4-sulfurtransferase: BAY61_22745.
(3) New starting compound: Glycine => Iminoglycine. Glycine + Oxygen <=> Iminoglycine + Hydrogen peroxide (R07463, EC 1.4.3.19). Catalysed by glycine oxidase: BAY61_28290.
(4) 1-Deoxy-D-xylulose 5-phosphate + Iminoglycine + Thiocarboxy-[sulfur-carrier protein] => 2-[(2R,5Z)-2-Carboxy-4-methylthiazol-5(2H)-ylidene]ethyl phosphate. 1-Deoxy-D-xylulose 5-phosphate + Iminoglycine + Thiocarboxy-[sulfur-carrier protein] <=> 2-[(2R,5Z)-2-Carboxy-4-methylthiazol-5(2H)-ylidene]ethyl phosphate + Sulfur-carrier protein + 2 H2O (R10247, EC 2.8.1.10). Catalysed by thiazole synthase: thiG (BAY61_28280).
(5) 2-[(2R,5Z)-2-Carboxy-4-methylthiazol-5(2H)-ylidene]ethyl phosphate => 2-(2-Carboxy-4-methylthiazol-5-yl)ethyl phosphate. Reaction R09977. No gene is listed for this step.
(6) New starting compound: Aminoimidazole ribotide => 4-Amino-2-methyl-5-(phosphooxymethyl)pyrimidine. Aminoimidazole ribotide + S-Adenosyl-L-methionine <=> 4-Amino-2-methyl-5-(phosphooxymethyl)pyrimidine + 5'-Deoxyadenosine + L-Methionine + Formate + CO (R03472, EC 4.1.99.17). Catalysed by phosphomethylpyrimidine synthase: BAY61_28250.
(7) 4-Amino-2-methyl-5-(phosphooxymethyl)pyrimidine => 4-Amino-5-hydroxymethyl-2-methylpyrimidine diphosphate. ATP + 4-Amino-2-methyl-5-(phosphooxymethyl)pyrimidine <=> ADP + 4-Amino-5-hydroxymethyl-2-methylpyrimidine diphosphate (R04509, EC 2.7.4.7). Catalysed by hydroxymethylpyrimidine/phosphomethylpyrimidine kinase: BAY61_28255, BAY61_28265.
(8) 4-Amino-5-hydroxymethyl-2-methylpyrimidine diphosphate + 2-(2-Carboxy-4-methylthiazol-5-yl)ethyl phosphate => Thiamin monophosphate. 4-Amino-5-hydroxymethyl-2-methylpyrimidine diphosphate + 2-(2-Carboxy-4-methylthiazol-5-yl)ethyl phosphate <=> Thiamin monophosphate + Diphosphate + CO2 (R10712, EC 2.5.1.3). Catalysed by thiamine-phosphate pyrophosphorylase: BAY61_28295.
(9) Thiamin monophosphate => Thiamin diphosphate. ATP + Thiamin monophosphate <=> ADP + Thiamin diphosphate (R00617, EC 2.7.4.16). Catalysed by thiamine-monophosphate kinase: BAY61_06460.

## Thiamine salvage pathway, HMP/HET => TMP (module M00899, partly present)
(1) 5-(2-Hydroxyethyl)-4-methylthiazole => 4-Methyl-5-(2-phosphooxyethyl)thiazole. Reaction R04448. No gene is listed for this step.
(2) New starting compound: 4-Amino-5-hydroxymethyl-2-methylpyrimidine => 4-Amino-2-methyl-5-(phosphooxymethyl)pyrimidine. ATP + 4-Amino-5-hydroxymethyl-2-methylpyrimidine <=> ADP + 4-Amino-2-methyl-5-(phosphooxymethyl)pyrimidine (R03471, EC 2.7.1.49). Catalysed by hydroxymethylpyrimidine/phosphomethylpyrimidine kinase: BAY61_28255, BAY61_28265.
(3) 4-Amino-2-methyl-5-(phosphooxymethyl)pyrimidine => 4-Amino-5-hydroxymethyl-2-methylpyrimidine diphosphate. Reaction R04509 (BAY61_28255, BAY61_28265), as in step 7 of module M00895.
(4) 4-Amino-5-hydroxymethyl-2-methylpyrimidine diphosphate + 4-Methyl-5-(2-phosphooxyethyl)thiazole => Thiamin monophosphate. 4-Amino-5-hydroxymethyl-2-methylpyrimidine diphosphate + 4-Methyl-5-(2-phosphooxyethyl)thiazole <=> Diphosphate + Thiamin monophosphate (R03223, EC 2.5.1.3). Catalysed by thiamine-phosphate pyrophosphorylase: BAY61_28295.

## Further reactions
  Thiamin monophosphate => Thiamine. Thiamin monophosphate + H2O <=> Thiamine + Orthophosphate (R02135, EC 3.1.3.100). Catalysed by ribosome biogenesis GTPase / thiamine phosphate phosphatase: BAY61_26085.
  Thiamin diphosphate => Thiamin monophosphate. Thiamin diphosphate + H2O <=> Thiamin monophosphate + Orthophosphate (R00615, EC 3.6.1.-). Catalysed by ribosome biogenesis GTPase / thiamine phosphate phosphatase: BAY61_26085.
  Thiamin diphosphate => Thiamin triphosphate. Thiamin diphosphate + ADP <=> Thiamin triphosphate + AMP (R11319, EC 2.7.4.3). Catalysed by adenylate kinase: BAY61_02850.
  Thiamine => 4-Amino-5-hydroxymethyl-2-methylpyrimidine + 5-(2-Hydroxyethyl)-4-methylthiazole. Thiamine + H2O <=> 4-Amino-5-hydroxymethyl-2-methylpyrimidine + 5-(2-Hydroxyethyl)-4-methylthiazole + H+ (R02133, EC 3.5.99.2). Catalysed by thiaminase (transcriptional activator TenA): BAY61_00720, BAY61_12010.
  4-Amino-5-aminomethyl-2-methylpyrimidine => 4-Amino-5-hydroxymethyl-2-methylpyrimidine. 4-Amino-5-aminomethyl-2-methylpyrimidine + H2O <=> 4-Amino-5-hydroxymethyl-2-methylpyrimidine + Ammonia (R09993, EC 3.5.99.2). Catalysed by thiaminase (transcriptional activator TenA): BAY61_00720, BAY61_12010.
  D-Glyceraldehyde 3-phosphate + Pyruvate => 1-Deoxy-D-xylulose 5-phosphate. Pyruvate + D-Glyceraldehyde 3-phosphate <=> 1-Deoxy-D-xylulose 5-phosphate + CO2 (R05636, EC 2.2.1.7). Catalysed by 1-deoxy-D-xylulose-5-phosphate synthase: BAY61_11260.
  [Enzyme]-cysteine + L-Cysteine => [Enzyme]-S-sulfanylcysteine. [Enzyme]-cysteine + L-Cysteine <=> [Enzyme]-S-sulfanylcysteine + L-Alanine (R07460, EC 2.8.1.7). Catalysed by cysteine desulfurase: BAY61_06210.
